One subsystem of EMBL GEMs Aurantimonas manganoxydans SI85 9A1, a genome-scale metabolic model of Aurantimonas manganoxydans SI85 9A1: 125 reactions and 110 genes.
The model file names no subsystems; reactions are grouped by the subsystem or pathway that their identifiers have in BiGG, VMH, KEGG or MetaCyc, so a group may be only a fragment of its pathway.

1. 4-amino-4-deoxychorismate synthase, EC 2.6.1.85
   Chorismate + L-Glutamine -> 4-amino-4-deoxychorismate + L-Glutamate  (cytosol)
   Genes: WP_009211109.1 and WP_040325988.1

2. 4-aminobenzoate synthase, EC 4.1.3.38
   4-amino-4-deoxychorismate -> 4-Aminobenzoate + H+ + Pyruvate  (cytosol)
   Genes: WP_009211110.1 or WP_081451356.1

3. Dihydropteroate synthase, EC 2.5.1.15
   4-Aminobenzoate + 6-hydroxymethyl-dihydropterin pyrophosphate -> Dihydropteroate + Diphosphate  (cytosol)
   Genes: WP_009209008.1

4. Dihydrofolate synthase, EC 6.3.2.17
   ATP + Dihydropteroate + L-Glutamate -> ADP + 7,8-Dihydrofolate + H+ + Phosphate  (cytosol)
   Genes: WP_009209008.1 or WP_009211090.1

5. Dihydrofolate reductase, EC 1.5.1.3
   7,8-Dihydrofolate + H+ + NADPH <-> NADP+ + 5,6,7,8-Tetrahydrofolate  (cytosol)
   Genes: WP_009209093.1

6. Gamma-glutamylcysteine synthetase, EC 6.3.2.2
   ATP + L-Cysteine + L-Glutamate -> ADP + Gamma-L-Glutamyl-L-cysteine + H+ + Phosphate  (cytosol)

7. Glutathione synthetase, EC 6.3.2.3
   ATP + Gamma-L-Glutamyl-L-cysteine + Glycine -> ADP + Reduced glutathione + H+ + Phosphate  (cytosol)
   Genes: WP_009211170.1

8. Formaldehyde glutathione ligase (spontaneous), EC 4.4.1.22
   Formaldehyde + Reduced glutathione <-> Hydroxymethylglutathione  (cytosol)
   Genes: none (spontaneous)

9. Formaldehyde dehydrogenase, EC 1.1.1, 1.1.1.284
   Hydroxymethylglutathione + NAD+ <-> S-Formylglutathione + H+ + NADH  (cytosol)
   Genes: WP_009211254.1

10. S-Formylglutathione hydralase, EC 3.1.2.12
   S-Formylglutathione + H2O -> Formate + Reduced glutathione + H+  (cytosol)
   Genes: WP_009211255.1

11. Glutathione oxidoreductase, EC 1.8.1.7
   Oxidized glutathione + H+ + NADPH <-> 2 Reduced glutathione + NADP+  (cytosol)
   Genes: WP_009209172.1 or WP_009209894.1

12. Glutamyl-tRNA synthetase, EC 6.1.1.24
   ATP + L-Glutamate + TRNA (Glu) -> AMP + L-Glutamyl-tRNA(Glu) + Diphosphate  (cytosol)
   Genes: WP_009209494.1 or WP_009209885.1 or WP_009210764.1

13. Glutamyl-tRNA reductase, EC 1.2.1.70
   L-Glutamyl-tRNA(Glu) + H+ + NADPH -> L-Glutamate 1-semialdehyde + NADP+ + TRNA (Glu)  (cytosol)

14. Glutamate-1-semialdehyde aminotransferase, EC 5.4.3.8
   L-Glutamate 1-semialdehyde <-> 5-Amino-4-oxopentanoate  (cytosol)

15. Porphobilinogen synthase, EC 4.2.1.24
   2 5-Amino-4-oxopentanoate -> H+ + 2 H2O + Porphobilinogen  (cytosol)
   Genes: WP_009209422.1

16. Hydroxymethylbilane synthase, EC 4.3.1.8
   H2O + 4 Porphobilinogen -> Hydroxymethylbilane + 4 Ammonium  (cytosol)

17. Uroporphyrinogen-III synthase, EC 4.2.1.75
   Hydroxymethylbilane -> H2O + Uroporphyrinogen III  (cytosol)

18. Uroporphyrinogen methyltransferase, EC 2.1.1.107
   2 S-Adenosyl-L-methionine + Uroporphyrinogen III -> 2 S-Adenosyl-L-homocysteine + Dihydrosirohydrochlorin + H+  (cytosol)
   Genes: WP_009208198.1 or WP_009210792.1

19. Sirohydrochlorin dehydrogenase (NAD), EC 1.3.1.76
   Dihydrosirohydrochlorin + NAD+ -> H+ + NADH + Sirohydrochlorin  (cytosol)
   Genes: WP_009208198.1 or WP_009210792.1

20. Sirohydrochlorin ferrochelatase, EC 4.99.1.4
   Fe2+ + Sirohydrochlorin -> 3 H+ + Siroheme  (cytosol)
   Genes: WP_009208198.1 or WP_009210792.1

21. Uroporphyrinogen decarboxylase (uroporphyrinogen III), EC 4.1.1.37
   4 H+ + Uroporphyrinogen III -> 4 CO2 + Coproporphyrinogen III  (cytosol)
   Genes: WP_009211378.1

22. Coproporphyrinogen oxidase (O2 required), EC 1.3.3.3
   Coproporphyrinogen III + 2 H+ + O2 -> 2 CO2 + 2 H2O + Protoporphyrinogen IX  (cytosol)
   Genes: WP_040325809.1

23. Protoporphyrinogen oxidase (aerobic), EC 1.3.3.4
   1.5 O2 + Protoporphyrinogen IX -> 3 H2O + Protoporphyrin  (cytosol)
   Genes: WP_009210696.1 or WP_009211379.1

24. Ferrochelatase, EC 4.99.1.1
   Fe2+ + Protoporphyrin -> 2 H+ + Protoheme  (cytosol)
   Genes: WP_009208669.1

25. Heme O synthase, EC 2.5.1.-
   Farnesyl diphosphate + H2O + Protoheme -> Heme O + Diphosphate  (cytosol)
   Genes: WP_050767727.1

26. Oxygen Independent coproporphyrinogen-III oxidase, EC 1.3.99.22
   2 S-Adenosyl-L-methionine + Coproporphyrinogen III -> 2 CO2 + 2 5'-Deoxyadenosine + 2 L-Methionine + Protoporphyrinogen IX  (cytosol)
   Genes: WP_009211153.1

27. 5'-deoxyadenosine nuclosidase
   5'-Deoxyadenosine + H2O -> 5'-deoxyribose + Adenine  (cytosol)
   Genes: WP_009208465.1

28. O-Phospho-4-hydroxy-L-threonine:2-oxoglutarate aminotransferase, EC 2.6.1.52
   L-Glutamate + 2-Oxo-3-hydroxy-4-phosphobutanoate <-> 2-Oxoglutarate + O-Phospho-4-hydroxy-L-threonine  (cytosol)

29. 4-Hydroxy-L-threonine synthase, EC 4.2.3.1
   H2O + O-Phospho-4-hydroxy-L-threonine -> 4-Hydroxy-L-threonine + Phosphate  (cytosol)
   Genes: WP_009210605.1

30. 4-Hydroxy-L-threonine kinase, EC 2.7.1
   4-Hydroxy-L-threonine + ATP -> ADP + H+ + O-Phospho-4-hydroxy-L-threonine  (cytosol)

31. Pyridoxine 5'-phosphate synthase
   1-deoxy-D-xylulose 5-phosphate + NAD+ + O-Phospho-4-hydroxy-L-threonine -> CO2 + H+ + 2 H2O + NADH + Pyridoxine 5'-phosphate + Phosphate  (cytosol)
   Genes: WP_009208183.1 or (WP_009209108.1 and WP_009209386.1)

32. Pyridoxine 5'-phosphate oxidase, EC 1.4.3.5
   O2 + Pyridoxine 5'-phosphate -> Hydrogen peroxide + Pyridoxal 5'-phosphate  (cytosol)
   Genes: WP_009210624.1

33. D-alanine transaminase
   D-Alanine + Pyridoxal 5'-phosphate -> Pyridoxamine 5'-phosphate + Pyruvate  (cytosol)
   Genes: WP_009209296.1

34. Hypothetical enyme, EC 3.1.3.74
   H2O + Pyridoxamine 5'-phosphate -> Phosphate + Pyridoxamine  (cytosol)
   Genes: WP_009208820.1

35. Pyridoxamine kinase, EC 2.7.1.35
   ATP + Pyridoxamine -> ADP + H+ + Pyridoxamine 5'-phosphate  (cytosol)
   Genes: WP_009211408.1

36. Pyridoxamine 5'-phosphate oxidase, EC 1.4.3.5
   H2O + O2 + Pyridoxamine 5'-phosphate -> Hydrogen peroxide + Ammonium + Pyridoxal 5'-phosphate  (cytosol)
   Genes: WP_009210624.1

37. Alanine transaminase
   L-Alanine + Pyridoxal 5'-phosphate -> Pyridoxamine 5'-phosphate + Pyruvate  (cytosol)
   Genes: WP_009209296.1

38. Pyridoxal 5-phosphate phosphatase, EC 3.1.3.74
   H2O + Pyridoxal 5'-phosphate -> Phosphate + Pyridoxal  (cytosol)
   Genes: WP_009208820.1

39. Pyridoxal kinase, EC 2.7.1.35
   ATP + Pyridoxal -> ADP + H+ + Pyridoxal 5'-phosphate  (cytosol)
   Genes: WP_009211408.1

40. Pyridoxine 5-phosphate phosphatase, EC 3.1.3.74
   H2O + Pyridoxine 5'-phosphate -> Phosphate + Pyridoxine  (cytosol)
   Genes: WP_009208820.1

41. Pyridoxine kinase, EC 2.7.1.35
   ATP + Pyridoxine -> ADP + H+ + Pyridoxine 5'-phosphate  (cytosol)
   Genes: WP_009211408.1

42. S-adenosylmethione:2-demthylmenaquinole methyltransferase (menaquinone 8), EC 2.1.1.163
   2-Demethylmenaquinol 8 + S-Adenosyl-L-methionine -> S-Adenosyl-L-homocysteine + H+ + Menaquinol 8  (cytosol)
   Genes: WP_009211000.1

43. 4-amino-2-methyl-5-phosphomethylpyrimidine synthetase
   5-amino-1-(5-phospho-D-ribosyl)imidazole + H2O -> 4-Amino-2-methyl-5-phosphomethylpyrimidine + 2 Formate + 4 H+  (cytosol)
   Genes: WP_040324920.1

44. Phosphomethylpyrimidine kinase, EC 2.7.4.7
   4-Amino-2-methyl-5-phosphomethylpyrimidine + ATP -> 2-Methyl-4-amino-5-hydroxymethylpyrimidine diphosphate + ADP  (cytosol)
   Genes: WP_009208691.1 or WP_040325929.1

45. Thiamine-phosphate diphosphorylase, EC 2.5.1.3
   2-Methyl-4-amino-5-hydroxymethylpyrimidine diphosphate + 4-Methyl-5-(2-phosphoethyl)-thiazole + H+ -> Diphosphate + Thiamin monophosphate  (cytosol)
   Genes: WP_009208691.1 or WP_040326712.1

46. Thiamine-phosphate kinase, EC 2.7.4.16
   ATP + Thiamin monophosphate -> ADP + Thiamine diphosphate  (cytosol)

47. 4-amino-2-methyl-5-phosphomethylpyrimidine synthetase
   5-amino-1-(5-phospho-D-ribosyl)imidazole + H2O + NAD+ -> 4-Amino-2-methyl-5-phosphomethylpyrimidine + 2 Formate + 3 H+ + NADH  (cytosol)
   Genes: WP_040324920.1

48. Biotin synthase, EC 2.8.1.6
   Dethiobiotin + 2 Sulfur <-> Biotin + Hydrogen sulfide  (cytosol)

49. Cyclic pyranopterin monophosphate synthase, EC 4.1.99.18
   GTP + H2O -> Cyclic pyranopterin monophosphate + Diphosphate  (cytosol)
   Genes: WP_009208582.1 and WP_009209498.1

50. Molybdopterin synthase
   Cyclic pyranopterin monophosphate + Cu2+ + 2 MoaD Protein with thiocarboxylate -> 5 H+ + 2 MoaD Protein with carboxylate + Molybdopterin  (cytosol)

51. Molybdopterin synthase sulfurylase
   ATP + H+ + MoaD Protein with carboxylate -> MoaD Protein with bound AMP + Diphosphate  (cytosol)

52. MoaD sulfuration (nadh, assumed)
   IscS with bound sulfur + MoaD Protein with bound AMP + NADH -> AMP + IscS sulfur acceptor protein + MoaD Protein with thiocarboxylate + NAD+  (cytosol)

53. ISC Cysteine desulfuration
   L-Cysteine + IscS sulfur acceptor protein -> L-Alanine + IscS with bound sulfur  (cytosol)
   Genes: WP_009209662.1

54. Molybdopterin adenylyltransferase, EC 2.7.7.75
   ATP + H+ + Molybdopterin -> Adenylated molybdopterin + Diphosphate  (cytosol)
   Genes: WP_009210659.1

55. Bis-molybdenum cofactor synthase
   Molybdenum cofactor + Adenylated molybdopterin -> AMP + Bis-molybdenum cofactor + Cu2+  (cytosol)
   Genes: WP_009209497.1 or WP_009210428.1

56. Bis-molybdopterin guanine dinucleotide synthase (single GDP)
   Bis-molybdenum cofactor + GTP + H+ -> Bis-molybdopterin mono-guanine dinucleotide + Diphosphate  (cytosol)
   Genes: WP_009210429.1 or WP_040325847.1 or (WP_009210410.1 and WP_040325847.1)

57. Bis-molybdopterin guanine dinucleotide synthase
   Bis-molybdopterin mono-guanine dinucleotide + GTP + H+ -> Bis-molybdopterin guanine dinucleotide + Diphosphate  (cytosol)
   Genes: WP_009210429.1 or WP_040325847.1 or (WP_009210410.1 and WP_040325847.1)

58. Molybdenum cofactor synthase
   2 H+ + Molybdate + Adenylated molybdopterin -> AMP + Cu2+ + H2O + Molybdenum cofactor  (cytosol)
   Genes: WP_009209497.1 or WP_009210428.1

59. 3,4-Dihydroxy-2-butanone-4-phosphate synthase, EC 4.1.99.12
   D-Ribulose 5-phosphate -> 3,4-dihydroxy-2-butanone 4-phosphate + Formate + H+  (cytosol)
   Genes: WP_009208148.1 or WP_009210946.1

60. Riboflavin synthase, EC 2.5.1.78
   4-(1-D-Ribitylamino)-5-aminouracil + 3,4-dihydroxy-2-butanone 4-phosphate -> 6,7-Dimethyl-8-(1-D-ribityl)lumazine + 2 H2O + Phosphate  (cytosol)
   Genes: WP_009209300.1

61. Riboflavin synthase, EC 2.5.1.9
   2 6,7-Dimethyl-8-(1-D-ribityl)lumazine -> 4-(1-D-Ribitylamino)-5-aminouracil + Riboflavin  (cytosol)
   Genes: WP_009209299.1 or WP_009209300.1

62. Riboflavin kinase, EC 2.7.1.26
   ATP + Riboflavin -> ADP + FMN + H+  (cytosol)
   Genes: WP_009208299.1

63. FMN adenylyltransferase, EC 2.7.7.2
   ATP + FMN + H+ -> FAD + Diphosphate  (cytosol)
   Genes: WP_009208299.1

64. FMN reductase, EC 1.5.1.42
   FMN + H+ + NADH -> Reduced FMN + NAD+  (cytosol)
   Genes: WP_009209404.1 or WP_009211146.1

65. FMN reductase, EC 1.5.1.39
   FMN + H+ + NADPH -> Reduced FMN + NADP+  (cytosol)
   Genes: WP_009211146.1

66. 1,4-dihydroxy-2-napthoyl-CoA synthase
   H+ + O-Succinylbenzoyl-CoA -> 1,4-dihydroxy-2-napthoyl-CoA + H2O  (cytosol)

67. 1,4-dihydroxy-2-napthoyl-CoA thioesterase
   1,4-dihydroxy-2-napthoyl-CoA + H2O -> CoA + 1,4-Dihydroxy-2-naphthoate + H+  (cytosol)
   Genes: WP_081451332.1

68. 1,4-dihydroxy-2-naphthoate octaprenyltransferase
   1,4-Dihydroxy-2-naphthoate + All-trans-Octaprenyl diphosphate -> 2-Demethylmenaquinone 8 + CO2 + H+ + Diphosphate  (cytosol)

69. S-adenosylmethione:2-demethylmenaquinone methyltransferase
   2-Demethylmenaquinone 8 + S-Adenosyl-L-methionine -> S-Adenosyl-L-homocysteine + H+ + Menaquinone 8  (cytosol)
   Genes: WP_009210585.1 or WP_009211000.1 or WP_040324938.1

70. 1-Deoxy-D-xylulose kinase, EC 2.7.1
   ATP + 1-deoxy-D-xylulose -> ADP + 1-deoxy-D-xylulose 5-phosphate + H+  (cytosol)
   Genes: WP_009208139.1

71. 1-deoxy-D-xylulose reductoisomerase, EC 1.1.1.267
   1-deoxy-D-xylulose 5-phosphate + H+ + NADPH -> 2-C-methyl-D-erythritol 4-phosphate + NADP+  (cytosol)

72. 2-C-methyl-D-erythritol 4-phosphate cytidylyltransferase, EC 2.7.7.60
   2-C-methyl-D-erythritol 4-phosphate + CTP + H+ -> 4-(cytidine 5'-diphospho)-2-C-methyl-D-erythritol + Diphosphate  (cytosol)

73. 4-(cytidine 5'-diphospho)-2-C-methyl-D-erythritol kinase, EC 2.7.1.148
   4-(cytidine 5'-diphospho)-2-C-methyl-D-erythritol + ATP -> 2-phospho-4-(cytidine 5'-diphospho)-2-C-methyl-D-erythritol + ADP + H+  (cytosol)
   Genes: WP_009210658.1

74. 2-C-methyl-D-erythritol 2,4-cyclodiphosphate synthase, EC 4.6.1.12
   2-phospho-4-(cytidine 5'-diphospho)-2-C-methyl-D-erythritol -> 2-C-methyl-D-erythritol 2,4-cyclodiphosphate + CMP  (cytosol)
   Genes: WP_009209520.1

75. 2C-methyl-D-erythritol 2,4 cyclodiphosphate dehydratase
   2-C-methyl-D-erythritol 2,4-cyclodiphosphate + NADH -> 1-hydroxy-2-methyl-2-(E)-butenyl 4-diphosphate + H2O + NAD+  (cytosol)
   Genes: WP_009210798.1

76. 1-hydroxy-2-methyl-2-(E)-butenyl 4-diphosphate reductase (dmpp), EC 1.17.1.2
   H+ + 1-hydroxy-2-methyl-2-(E)-butenyl 4-diphosphate + NADH -> Dimethylallyl diphosphate + H2O + NAD+  (cytosol)
   Genes: WP_009210614.1 or WP_009211356.1

77. Dimethylallyltranstransferase, EC 2.5.1.1
   Dimethylallyl diphosphate + Isopentenyl diphosphate -> Geranyl diphosphate + Diphosphate  (cytosol)
   Genes: WP_009208342.1 or WP_009210802.1

78. Geranyltranstransferase, EC 2.5.1.10
   Geranyl diphosphate + Isopentenyl diphosphate -> Farnesyl diphosphate + Diphosphate  (cytosol)
   Genes: WP_009208341.1 or WP_009208342.1 or WP_009210802.1

79. Octaprenyl pyrophosphate synthase, EC 2.5.1.90
   Farnesyl diphosphate + 5 Isopentenyl diphosphate -> All-trans-Octaprenyl diphosphate + 5 Diphosphate  (cytosol)
   Genes: WP_081451485.1

80. Hydroxybenzoate octaprenyltransferase, EC 2.5.1.39
   4-Hydroxybenzoate + All-trans-Octaprenyl diphosphate -> 3-Octaprenyl-4-hydroxybenzoate + Diphosphate  (cytosol)
   Genes: WP_009210644.1

81. Octaprenyl-hydroxybenzoate decarboxylase, EC 4.1.1.98
   3-Octaprenyl-4-hydroxybenzoate + H+ -> 2-Octaprenylphenol + CO2  (cytosol)

82. 2-Octaprenylphenol hydroxylase
   2-Octaprenylphenol + 0.5 O2 -> 2-Octaprenyl-6-hydroxyphenol  (cytosol)
   Genes: WP_009210999.1

83. Undecaprenyl diphosphate synthase, EC 2.5.1, 2.5.1.31, 2.5.1.
   Farnesyl diphosphate + 8 Isopentenyl diphosphate -> 8 Diphosphate + Undecaprenyl diphosphate  (cytosol)
   Genes: WP_024350601.1

84. Isopentenyl-diphosphate D-isomerase, EC 5.3.3.2
   Isopentenyl diphosphate <-> Dimethylallyl diphosphate  (cytosol)
   Genes: WP_009208343.1

85. 1-hydroxy-2-methyl-2-(E)-butenyl 4-diphosphate reductase (ipdp), EC 1.17.1.2
   H+ + 1-hydroxy-2-methyl-2-(E)-butenyl 4-diphosphate + NADH -> H2O + Isopentenyl diphosphate + NAD+  (cytosol)
   Genes: WP_009210614.1 or WP_009211356.1

86. Thiazole phosphate synthesis
   ATP + L-Cysteine + 1-deoxy-D-xylulose 5-phosphate + L-Tyrosine -> 4-Methyl-5-(2-phosphoethyl)-thiazole + L-Alanine + AMP + CO2 + H+ + H2O + Diphosphate + 4-Hydroxy-benzyl alcohol  (cytosol)
   Genes: WP_040326713.1

87. Erythrose 4-phosphate dehydrogenase, EC 1.2.1.72
   D-Erythrose 4-phosphate + H2O + NAD+ <-> 4-Phospho-D-erythronate + 2 H+ + NADH  (cytosol)
   Genes: WP_009208512.1

88. Erythronate 4-phosphate (4per) dehydrogenase, EC 1.1.1.290
   4-Phospho-D-erythronate + NAD+ <-> H+ + NADH + 2-Oxo-3-hydroxy-4-phosphobutanoate  (cytosol)

89. GDP diphosphokinase, EC 2.7.6.5
   ATP + GDP -> AMP + H+ + Guanosine 3',5'-bis(diphosphate)  (cytosol)
   Genes: WP_009208951.1 or WP_040325631.1

90. Guanosine-3',5'-bis(diphosphate) 3'-diphosphatase, EC 3.1.7.2
   H2O + Guanosine 3',5'-bis(diphosphate) -> GDP + Diphosphate  (cytosol)
   Genes: WP_009208951.1 or WP_009209653.1 or WP_040325631.1

91. Glutathione hydralase (periplasmic), EC 3.4.19, 3.4.19.13
   Reduced glutathione + H2O -> Cys-Gly + L-Glutamate  (periplasm)
   Genes: WP_009210437.1 or WP_009210488.1

92. GTP cyclohydrolase I, EC 3.5.4.16
   GTP + H2O -> 2-Amino-4-hydroxy-6-(erythro-1,2,3-trihydroxypropyl)dihydropteridine triphosphate + Formate + H+  (cytosol)
   Genes: WP_009209762.1 or WP_009210945.1

93. Dihydroneopterin triphosphate pyrophosphatase, EC 3.6.1.67
   2-Amino-4-hydroxy-6-(erythro-1,2,3-trihydroxypropyl)dihydropteridine triphosphate + H2O -> Dihydroneopterin monophosphate + H+ + Diphosphate  (cytosol)
   Genes: WP_009208611.1 or WP_009209292.1 or WP_009209593.1 or WP_009210710.1 or WP_040326093.1

94. Dihydroneopterin monophosphate dephosphorylase, EC 3.6.1.-
   Dihydroneopterin monophosphate + H2O -> Dihydroneopterin + Phosphate  (cytosol)
   Genes: WP_009208611.1 or WP_009209292.1 or WP_009209593.1 or WP_040325427.1

95. Dihydroneopterin aldolase reversible, EC 4.1.2.25
   Dihydroneopterin <-> 6-hydroxymethyl dihydropterin + Glycolaldehyde  (cytosol)
   Genes: WP_040326267.1

96. 6-hydroxymethyl-dihydropterin pyrophosphokinase, EC 2.7.6.3
   6-hydroxymethyl dihydropterin + ATP -> 6-hydroxymethyl-dihydropterin pyrophosphate + AMP + H+  (cytosol)
   Genes: WP_009209009.1

97. GTP cyclohydrolase II (25drapp), EC 3.5.4.25
   GTP + 3 H2O -> 2,5-Diamino-6-(ribosylamino)-4-(3H)-pyrimidinone 5'-phosphate + Formate + 2 H+ + Diphosphate  (cytosol)
   Genes: WP_009210946.1

98. Diaminohydroxyphosphoribosylaminopryrimidine deaminase (25drapp), EC 3.5.4.26
   2,5-Diamino-6-(ribosylamino)-4-(3H)-pyrimidinone 5'-phosphate + H+ + H2O -> 5-Amino-6-(5'-phosphoribosylamino)uracil + Ammonium  (cytosol)
   Genes: WP_009209298.1

99. 5-amino-6-(5-phosphoribosylamino)uracil reductase, EC 1.1.1.193
   5-Amino-6-(5'-phosphoribosylamino)uracil + H+ + NADPH -> 5-Amino-6-(5'-phosphoribitylamino)uracil + NADP+  (cytosol)
   Genes: WP_009209298.1

100. Pyrimidine phosphatase, EC 3.1.3.-
   5-Amino-6-(5'-phosphoribitylamino)uracil + H2O -> 4-(1-D-Ribitylamino)-5-aminouracil + Phosphate  (cytosol)

101. GTP diphosphokinase, EC 2.7.6.5
   ATP + GTP -> AMP + Guanosine 3'-diphosphate 5'-triphosphate + H+  (cytosol)
   Genes: WP_009208951.1 or WP_040325631.1

102. Guanosine 3'-diphosphate 5'-triphosphate 3'-diphosphatase, EC 3.1.7.2
   Guanosine 3'-diphosphate 5'-triphosphate + H2O -> GTP + Diphosphate  (cytosol)
   Genes: WP_009208951.1 or WP_009209653.1 or WP_040325631.1

103. Hydroxymethylpyrimidine kinase (ATP), EC 2.7.1.49
   4-Amino-5-hydroxymethyl-2-methylpyrimidine + ATP -> 4-Amino-2-methyl-5-phosphomethylpyrimidine + ADP + H+  (cytosol)
   Genes: WP_009208691.1 or WP_040325929.1

104. Lipoyl(octanoyl) transferase
   H+ + Octanoyl-ACP (n-C8:0ACP) -> Acyl carrier protein + Octanoate (protein bound)  (cytosol)
   Genes: WP_009209461.1

105. Lipoate synthase
   [4Fe-4S] iron-sulfur cluster + 2 S-Adenosyl-L-methionine + H+ + NAD+ + Octanoate (protein bound) -> [2Fe-2S] iron-sulfur cluster + 2 5'-Deoxyadenosine + 2 Fe2+ + Lipoate (protein bound) + 2 L-Methionine + NADH  (cytosol)
   Genes: WP_009209517.1

106. Biotin synthase
   [2Fe-2S] iron-sulfur cluster + S-Adenosyl-L-methionine + Dethiobiotin -> [2Fe-1S] desulfurated iron-sulfur cluster + Biotin + 5'-Deoxyadenosine + H+ + L-Methionine  (cytosol)

107. SUF [2Fe-2S] regeneration
   [2Fe-1S] desulfurated iron-sulfur cluster + ATP + H2O + SufBCD scaffold complex + SufSE with bound sulfur -> ADP + 5 H+ + Phosphate + SufBCD with bound [2Fe-2S] cluster + SufSE sulfur acceptor complex  (cytosol)
   Genes: WP_009208881.1 and WP_009209658.1 and WP_009209659.1 and WP_009209660.1 and WP_009209661.1

108. SUF [2Fe-2S] Synthesis II
   ATP + FADH2 + 2 Fe2+ + H2O + SufBCD with bound [2Fe-2S] cluster + 2 SufSE with bound sulfur -> ADP + FAD + 7 H+ + Phosphate + SufBCD with two bound [2Fe-2S] clusters + 2 SufSE sulfur acceptor complex  (cytosol)

109. SUF [4Fe-4S] Reduction
   FADH2 + 2 H+ + SufBCD with two bound [2Fe-2S] clusters -> FAD + SufBCD with bound [4Fe-4S] cluster  (cytosol)
   Genes: WP_009209659.1 and WP_009209660.1 and WP_009209661.1

110. SUF [4Fe-4S] Transfer
   4 H+ + SufBCD with bound [4Fe-4S] cluster -> [4Fe-4S] iron-sulfur cluster + SufBCD scaffold complex  (cytosol)
   Genes: WP_009209266.1 and WP_009209659.1 and WP_009209660.1 and WP_009209661.1

111. SUF Cysteine desulfuration
   L-Cysteine + SufSE sulfur acceptor complex -> L-Alanine + SufSE with bound sulfur  (cytosol)
   Genes: WP_009208881.1 and WP_009209658.1

112. SUF [2Fe-2S] Transfer
   4 H+ + SufBCD with bound [2Fe-2S] cluster -> [2Fe-2S] iron-sulfur cluster + SufBCD scaffold complex  (cytosol)
   Genes: WP_009209266.1 and WP_009209659.1 and WP_009209660.1 and WP_009209661.1

113. 3-methyl-2-oxobutanoate hydroxymethyltransferase, EC 2.1.2.11
   3-Methyl-2-oxobutanoate + H2O + 5,10-Methylenetetrahydrofolate -> 2-Dehydropantoate + 5,6,7,8-Tetrahydrofolate  (cytosol)
   Genes: WP_009208960.1

114. 2-dehydropantoate 2-reductase, EC 1.1.1.169
   2-Dehydropantoate + H+ + NADPH -> NADP+ + (R)-Pantoate  (cytosol)

115. Pantothenate synthase, EC 6.3.2.1
   Beta-Alanine + ATP + (R)-Pantoate -> AMP + H+ + (R)-Pantothenate + Diphosphate  (cytosol)
   Genes: WP_009208959.1

116. Pantothenate kinase, EC 2.7.1.33
   ATP + (R)-Pantothenate -> D-4'-Phosphopantothenate + ADP + H+  (cytosol)
   Genes: WP_040326058.1

117. Phosphopantothenate-cysteine ligase, EC 6.3.2.5
   D-4'-Phosphopantothenate + CTP + L-Cysteine -> N-((R)-4-Phosphopantothenoyl)-L-cysteine + CMP + H+ + Diphosphate  (cytosol)
   Genes: WP_040325969.1

118. Phosphopantothenoylcysteine decarboxylase, EC 4.1.1.36
   N-((R)-4-Phosphopantothenoyl)-L-cysteine + H+ -> CO2 + Pantetheine 4'-phosphate  (cytosol)
   Genes: WP_040325969.1

119. Pantetheine-phosphate adenylyltransferase, EC 2.7.7.3
   ATP + H+ + Pantetheine 4'-phosphate -> Dephospho-CoA + Diphosphate  (cytosol)
   Genes: WP_009209540.1

120. Dephospho-CoA kinase, EC 2.7.1.24
   ATP + Dephospho-CoA -> ADP + CoA + H+  (cytosol)
   Genes: WP_009211375.1

121. NAD diphosphatase, EC 3.6.1.9
   H2O + NAD+ -> AMP + 2 H+ + NMN  (cytosol)
   Genes: WP_009208111.1 or WP_009210144.1

122. NAD kinase, EC 2.7.1.23
   ATP + NAD+ -> ADP + H+ + NADP+  (cytosol)
   Genes: WP_009209752.1

123. NAD synthase (nh3), EC 6.3.1.5
   ATP + Deamino-NAD+ + Ammonium -> AMP + H+ + NAD+ + Diphosphate  (cytosol)
   Genes: WP_009209887.1

124. Nicotinamidase, EC 3.5.1.19
   H2O + Nicotinamide -> Nicotinate + Ammonium  (cytosol)
   Genes: WP_009209590.1

125. Nicotinic acid mononucleotide pyrophosphorylase, EC 6.3.4.21
   ATP + H2O + Nicotinate + 5-Phospho-alpha-D-ribose 1-diphosphate -> ADP + Nicotinate D-ribonucleotide + Phosphate + Diphosphate  (cytosol)
   Genes: WP_009210902.1

Genes: WP_009210605.1, WP_009208465.1, WP_009211110.1, WP_081451356.1, WP_009211109.1, WP_040325988.1, WP_009209296.1, WP_009211000.1, WP_009210585.1, WP_040324938.1, WP_040324920.1, WP_009209298.1, WP_009209497.1, WP_009210428.1, WP_009210429.1, WP_040325847.1, WP_009210410.1, WP_009210658.1, WP_009208582.1, WP_009209498.1, WP_040325809.1, WP_009211153.1, WP_009208148.1, WP_009210946.1, WP_009209093.1, WP_009209008.1, WP_009211090.1, WP_081451332.1, WP_040326267.1, WP_009208342.1, WP_009210802.1, WP_009210614.1, WP_009211356.1, WP_009208611.1, WP_009209292.1, WP_009209593.1, WP_040325427.1, WP_009210710.1, WP_040326093.1, WP_009211375.1, WP_009208139.1, WP_009208512.1, WP_009211254.1, WP_009208669.1, WP_009208299.1, WP_009209404.1, WP_009211146.1, WP_009208951.1, WP_040325631.1, WP_009209653.1, WP_009209494.1, WP_009209885.1, WP_009210764.1, WP_009208341.1, WP_009209172.1, WP_009209894.1, WP_009210437.1, WP_009210488.1, WP_009211170.1, WP_009209762.1, WP_009210945.1, WP_009210644.1, WP_050767727.1, WP_009208691.1, WP_040325929.1, WP_009209009.1, WP_009208820.1, WP_009209662.1, WP_009208343.1, WP_009209461.1, WP_009209517.1, WP_009210798.1, WP_009209520.1, WP_009208960.1, WP_009210659.1, WP_009208111.1, WP_009210144.1, WP_009209752.1, WP_009209887.1, WP_009210902.1, WP_009209590.1, WP_081451485.1, WP_009210999.1, WP_009208959.1, WP_009210624.1, WP_009208183.1, WP_009209108.1, WP_009209386.1, WP_040326058.1, WP_009209422.1, WP_040325969.1, WP_009210696.1, WP_009211379.1, WP_009209540.1, WP_009211408.1, WP_009209300.1, WP_009209299.1, WP_009208881.1, WP_009209658.1, WP_009209659.1, WP_009209660.1, WP_009209661.1, WP_009209266.1, WP_009211255.1, WP_009208198.1, WP_009210792.1, WP_040326713.1, WP_040326712.1, WP_024350601.1, WP_009211378.1

Subsystem: Cofactor and Prosthetic Group Biosynthesis